# Protein translocation > endoplasmic reticulum > co-translational insertion system

Organism: Lonicera japonica
Source: MapMan bin assignment (PLAZA 5.0)

Protein translocation > endoplasmic reticulum > co-translational insertion system > SRP (signal recognition particle) complex (5):
- Lj5A87T69
- Lj2C633G4
- Lj6A67G12
- Lj9C498T12
- Lj5C74G15

Protein translocation > endoplasmic reticulum > co-translational insertion system > SRP (signal recognition particle) receptor complex (5):
- Lj1C1016G8
- Lj1C1017T2
- Lj1C1019G10
- Lj2A165T38
- Lj6A808T47

Protein translocation > endoplasmic reticulum > co-translational insertion system > Sec61 subcomplex (4):
Lj1C826T14, Lj2A264T35, Lj2A317T36, Lj2C317G13

Protein translocation > endoplasmic reticulum > co-translational insertion system > accessory component Sec62 (2):
- Lj1A330G22
- Lj2A629T47

Protein translocation > endoplasmic reticulum > co-translational insertion system > accessory component Sec63 (2):
- Lj1A1006G38
- Lj2A132T53

Protein translocation > endoplasmic reticulum > co-translational insertion system > accessory component TPR7 (1):
Lj2A832T11

Identifier: 23.3.1
Parent bin: Protein translocation > endoplasmic reticulum
Child terms with annotated genes: Protein translocation > endoplasmic reticulum > co-translational insertion system > SRP (signal recognition particle) complex (5); Protein translocation > endoplasmic reticulum > co-translational insertion system > SRP (signal recognition particle) receptor complex (5); Protein translocation > endoplasmic reticulum > co-translational insertion system > Sec61 subcomplex (4); Protein translocation > endoplasmic reticulum > co-translational insertion system > accessory component Sec62 (2); Protein translocation > endoplasmic reticulum > co-translational insertion system > accessory component Sec63 (2); Protein translocation > endoplasmic reticulum > co-translational insertion system > accessory component TPR7 (1)
